# Pecr
Organism: Rattus norvegicus (translated from human by orthology)
Evidence: text mining, prediction, high-throughput screens or automatic expansion of pathway diagrams; not curated as such by hand
Identifier: Q9WVK3
Protein name: Peroxisomal trans-2-enoyl-CoA reductase

Text-mined or predicted regulation:
1. Pou1f1 (Pituitary-specific positive transcription factor 1) induces transcription of Pecr [ExTRI; PMID 12810539]
2. Transcription factors without a cited paper, each regulates transcription of Pecr: A0A8I5ZMQ8, Tal1 [ENCODE-distal, PAZAR, DoRothEA confidence D]; A6IBW0, Cebpb, Ep300, Gata2, Jun, Jund, Max, Myc, Yy1 [ENCODE-distal]; A6JX14, Ehf, Hnf1b [ReMap, DoRothEA confidence D]; E2f4, Ets1, Fos, Foxa1, Gata3, Mitf, Tfap2c [PAZAR, DoRothEA confidence D]; Hnf4a [ENCODE-proximal, PAZAR, DoRothEA confidence D]; Hnf4g [ENCODE-proximal, ReMap, DoRothEA confidence D]